# Glutathione metabolism - Spongiibacter nanhainus
KEGG pathway snan00480
Organism: Spongiibacter nanhainus (Prokaryotes > Bacteria > other Gammaproteobacteria > Spongiibacter)
Projected from a reference pathway through KEGG orthologs, so not all of it need apply to this organism.
Only part of this genome's gene assignments is listed here.
Class: Metabolism > Metabolism of other amino acids

Reactions:
* gamma-L-Glutamyl-L-cysteine => Glutathione. ATP + gamma-L-Glutamyl-L-cysteine + Glycine <=> ADP + Orthophosphate + Glutathione (R00497, EC 6.3.2.3). Catalysed by glutathione synthase: gshB (I6N98_01130).
* NADPH + Glutathione disulfide => NADP+ + Glutathione. 2 Glutathione + NADP+ <=> Glutathione disulfide + NADPH + H+ (R00115, EC 1.8.1.7). Catalysed by glutathione reductase (NADPH): gorA (I6N98_09225).
* Glutathione => Cys-Gly + L-Glutamate. Glutathione + H2O <=> Cys-Gly + L-Glutamate (R00494, EC 3.4.19.13). Catalysed by gamma-glutamyltranspeptidase / glutathione hydrolase: ggt (I6N98_17250).
* Cys-Gly => Glycine + L-Cysteine. Cys-Gly + H2O <=> L-Cysteine + Glycine (R00899, EC 3.4.11.1, 3.4.11.2). Catalysed by leucyl aminopeptidase: I6N98_11170; aminopeptidase N: pepN (I6N98_07250).
* Glutathione + L-Amino acid => (5-L-Glutamyl)-L-amino acid + Cys-Gly. Glutathione + L-Amino acid <=> Cys-Gly + (5-L-Glutamyl)-L-amino acid (R01262, EC 2.3.2.2). Catalysed by gamma-glutamyltranspeptidase / glutathione hydrolase: ggt.
* RX + Glutathione => R-S-Glutathione. RX + Glutathione <=> Halide + R-S-Glutathione (R03522, EC 2.5.1.18). Catalysed by glutathione S-transferase: I6N98_06530, I6N98_16845.
* R-S-Glutathione => R-S-Cysteinylglycine + L-Glutamate. R-S-Glutathione + H2O <=> R-S-Cysteinylglycine + L-Glutamate (R03916, EC 2.3.2.2). Catalysed by gamma-glutamyltranspeptidase / glutathione hydrolase: ggt.
* R-S-Cysteinylglycine => S-Substituted L-cysteine + Glycine. R-S-Cysteinylglycine + H2O <=> S-Substituted L-cysteine + Glycine (R04951, EC 3.4.11.1, 3.4.11.2). Catalysed by leucyl aminopeptidase: I6N98_11170; aminopeptidase N: pepN.
* NADP+ => NADPH. Isocitrate + NADP+ <=> 2-Oxoglutarate + CO2 + NADPH + H+ (R00267, EC 1.1.1.42). Catalysed by isocitrate dehydrogenase: icd (I6N98_09295).
* NADP+ => NADPH. beta-D-Glucose 6-phosphate + NADP+ <=> D-Glucono-1,5-lactone 6-phosphate + NADPH + H+ (R02736, EC 1.1.1.363, 1.1.1.49). Catalysed by glucose-6-phosphate 1-dehydrogenase: zwf (I6N98_11485).
* L-Ornithine => Putrescine. L-Ornithine <=> Putrescine + CO2 (R00670, EC 4.1.1.17). Catalysed by ornithine decarboxylase: I6N98_11355.
* Putrescine => Spermidine. S-Adenosylmethioninamine + Putrescine <=> 5'-Methylthioadenosine + Spermidine (R01920, EC 2.5.1.16). Catalysed by spermidine synthase: speE (I6N98_11340).
* Cadaverine => Aminopropylcadaverine. S-Adenosylmethioninamine + Cadaverine <=> 5'-Methylthioadenosine + Aminopropylcadaverine (R08359, EC 2.5.1.16). Catalysed by spermidine synthase: speE.
